L-valine biosynthesis in Mycolicibacterium cosmeticum

Class: Amino-acid biosynthesis. Proteins placed by automatic annotation (unreviewed entries).

Sub-pathway: L-valine from pyruvate
Step 1 of 4: acetolactate synthase (EC 2.2.1.6). Genes: BN977_00730 (W9AJQ5), BN977_01902 (W9ANT0), ilvX (BN977_00380, W9ASQ1), ilvH (BN977_05426, W9AYJ4), ilvB1_1 (BN977_03696, W9B221), ilvB (BN977_05425, W9B6J0), BN977_05967 (W9B903), BN977_04618 (W9BLK1), BN977_05931 (W9BMB1)
  2 pyruvate + H(+) = (2S)-2-acetolactate + CO2 [RHEA:25249]
Step 2 of 4: ketol-acid reductoisomerase (NADP(+)) (EC 1.1.1.86); ketol-acid reductoisomerase [NAD(P)(+)] (EC 1.1.1.383). Genes: ilvC (BN977_05427, W9AXS5)
  (2R)-2,3-dihydroxy-3-methylbutanoate + NADP(+) = (2S)-2-acetolactate + NADPH + H(+) [RHEA:22068]
  (2R,3R)-2,3-dihydroxy-3-methylpentanoate + NADP(+) = (S)-2-ethyl-2-hydroxy-3-oxobutanoate + NADPH + H(+) [RHEA:13493]
Step 3 of 4: dihydroxy-acid dehydratase (EC 4.2.1.9). Genes: ilvD (BN977_03289, W9BKT7), ilvD_2 (BN977_05182, W9BLW3)
  (2R,3R)-2,3-dihydroxy-3-methylpentanoate = (S)-3-methyl-2-oxopentanoate + H2O [RHEA:27694]
  (2R)-2,3-dihydroxy-3-methylbutanoate = 3-methyl-2-oxobutanoate + H2O [RHEA:24809]
Step 4 of 4: branched-chain-amino-acid transaminase (EC 2.6.1.42). Genes: BN977_01277 (W9AUA0)
  L-leucine + 2-oxoglutarate = 4-methyl-2-oxopentanoate + L-glutamate [RHEA:18321]
  L-isoleucine + 2-oxoglutarate = (S)-3-methyl-2-oxopentanoate + L-glutamate [RHEA:24801]
  L-valine + 2-oxoglutarate = 3-methyl-2-oxobutanoate + L-glutamate [RHEA:24813]
